One subsystem of AGORA2 Aerococcus viridans LL1, a genome-scale metabolic model of Aerococcus viridans LL1, version 2.01: 82 reactions and 7 genes.

1. 3-oxoacyl-[acyl-carrier-protein] synthase (n-C10:0), EC 2.3.1.41
   proton + Malonyl-[acyl-carrier protein] + Octanoyl-ACP (n-C8:0ACP) → 3-Oxodecanoyl-[acyl-carrier protein] + acyl carrier protein + Carbon dioxide  (cytosol)
   Genes: Y15_RS0105745 and unknown gene

2. 3-oxoacyl-[acyl-carrier-protein] reductase (n-C10:0), EC 1.1.1.100
   3-Oxodecanoyl-[acyl-carrier protein] + proton + Nicotinamide adenine dinucleotide phosphate - reduced ⇌ (R)-3-Hydroxydecanoyl-[acyl-carrier protein] + Nicotinamide adenine dinucleotide phosphate  (cytosol)
   Genes: Y15_RS0101560 or Y15_RS0105595 or Y15_RS0104995 or Y15_RS0105750

3. 10-methyl-undecanoyl-ACPmalonyl-[acyl-carrier-protein] C-acyltransferase (decarboxylating), EC 2.3.1.41
   10-methyl-undecanoyl-ACP + proton + Malonyl-[acyl-carrier protein] → 12-methyl-3-oxo-tridecanoyl-ACP + acyl carrier protein + Carbon dioxide  (cytosol)
   Genes: unknown gene and Y15_RS0105745

4. 12-methyl-3-oxo-tridecanoyl-ACPNADP+ oxidoreductase, EC 1.1.1.100
   12-methyl-3-oxo-tridecanoyl-ACP + proton + Nicotinamide adenine dinucleotide phosphate - reduced ⇌ 12-methyl-3-hydroxy-tridecanoyl-ACP + Nicotinamide adenine dinucleotide phosphate  (cytosol)
   Genes: Y15_RS0105595 or Y15_RS0104995 or Y15_RS0101560 or Y15_RS0105750

5. 3-oxoacyl-[acyl-carrier-protein] synthase (n-C12:0), EC 2.3.1.41
   Decanoyl-ACP (n-C10:0ACP) + proton + Malonyl-[acyl-carrier protein] → 3-Oxododecanoyl-[acyl-carrier protein] + acyl carrier protein + Carbon dioxide  (cytosol)
   Genes: unknown gene and Y15_RS0105745

6. 3-oxoacyl-[acyl-carrier-protein] reductase (n-C12:0), EC 1.1.1.100
   3-Oxododecanoyl-[acyl-carrier protein] + proton + Nicotinamide adenine dinucleotide phosphate - reduced ⇌ (R)-3-Hydroxydodecanoyl-[acyl-carrier protein] + Nicotinamide adenine dinucleotide phosphate  (cytosol)
   Genes: Y15_RS0101560 or Y15_RS0104995 or Y15_RS0105595 or Y15_RS0105750

7. 12-methyl-tridecanoyl-ACPmalonyl-[acyl-carrier-protein] C-acyltransferase (decarboxylating), EC 2.3.1.41
   12-methyl-tridecanoyl-ACP + proton + Malonyl-[acyl-carrier protein] → 14-methyl-3-oxo-pentadecanoyl-ACP + acyl carrier protein + Carbon dioxide  (cytosol)
   Genes: Y15_RS0105745 and unknown gene

8. 14-methyl-3-oxo-pentadecanoyl-ACPNADP+ oxidoreductase, EC 1.1.1.100
   14-methyl-3-oxo-pentadecanoyl-ACP + proton + Nicotinamide adenine dinucleotide phosphate - reduced ⇌ 14-methyl-3-hydroxy-pentadecanoyl-ACP + Nicotinamide adenine dinucleotide phosphate  (cytosol)
   Genes: Y15_RS0105750 or Y15_RS0101560 or Y15_RS0105595 or Y15_RS0104995

9. 3-oxoacyl-[acyl-carrier-protein] synthase (n-C14:0), EC 2.3.1.41
   Dodecanoyl-ACP (n-C12:0ACP) + proton + Malonyl-[acyl-carrier protein] → 3-Oxotetradecanoyl-[acyl-carrier protein] + acyl carrier protein + Carbon dioxide  (cytosol)
   Genes: Y15_RS0105745 and unknown gene

10. 3-oxoacyl-[acyl-carrier-protein] reductase (n-C14:0), EC 1.1.1.100
   3-Oxotetradecanoyl-[acyl-carrier protein] + proton + Nicotinamide adenine dinucleotide phosphate - reduced ⇌ (R)-3-Hydroxytetradecanoyl-[acyl-carrier protein] + Nicotinamide adenine dinucleotide phosphate  (cytosol)
   Genes: Y15_RS0101560 or Y15_RS0104995 or Y15_RS0105595 or Y15_RS0105750

11. 3-oxoacyl-[acyl-carrier-protein] synthase (n-C16:0), EC 2.3.1.41
   proton + Malonyl-[acyl-carrier protein] + Myristoyl-ACP (n-C14:0ACP) → 3-Oxohexadecanoyl-[acyl-carrier protein] + acyl carrier protein + Carbon dioxide  (cytosol)
   Genes: unknown gene and Y15_RS0105745

12. 3-oxoacyl-[acyl-carrier-protein] reductase (n-C16:0), EC 1.1.1.100
   3-Oxohexadecanoyl-[acyl-carrier protein] + proton + Nicotinamide adenine dinucleotide phosphate - reduced ⇌ R-3-hydroxypalmitoyl-[acyl-carrier protein] + Nicotinamide adenine dinucleotide phosphate  (cytosol)
   Genes: Y15_RS0105750 or Y15_RS0101560 or Y15_RS0104995 or Y15_RS0105595

13. 3-oxoacyl-[acyl-carrier-protein] synthase (n-C18:0), EC 2.3.1.41
   proton + Malonyl-[acyl-carrier protein] + Palmitoyl-ACP (n-C16:0ACP) → 3-Oxooctadecanoyl-[acyl-carrier protein] + acyl carrier protein + Carbon dioxide  (cytosol)
   Genes: Y15_RS0105745 and unknown gene

14. 3-oxoacyl-[acyl-carrier-protein] reductase (n-C18:0), EC 1.1.1.100
   3-Oxooctadecanoyl-[acyl-carrier protein] + proton + Nicotinamide adenine dinucleotide phosphate - reduced ⇌ (R)-3-Hydroxyoctadecanoyl-[acyl-carrier protein] + Nicotinamide adenine dinucleotide phosphate  (cytosol)
   Genes: Y15_RS0104995 or Y15_RS0105595 or Y15_RS0101560 or Y15_RS0105750

15. 2-methylpropionyl-ACPmalonyl-[acyl-carrier-protein] C-acyltransferase (decarboxylating), EC 2.3.1.41
   2-methylpropionyl-ACP,isobutyryl-ACP + proton + Malonyl-[acyl-carrier protein] → 4-methyl-3-oxo-pentanoyl-ACP + acyl carrier protein + Carbon dioxide  (cytosol)
   Genes: unknown gene and Y15_RS0105745

16. 4-methyl-3-oxo-pentanoyl-ACPNADP+ oxidoreductase, EC 1.1.1.100
   4-methyl-3-oxo-pentanoyl-ACP + proton + Nicotinamide adenine dinucleotide phosphate - reduced ⇌ 4-methyl-3-hydroxy-pentanoyl-ACP + Nicotinamide adenine dinucleotide phosphate  (cytosol)
   Genes: Y15_RS0105750 or Y15_RS0101560 or Y15_RS0105595 or Y15_RS0104995

17. 3-methylbutanoyl-ACPmalonyl-[acyl-carrier-protein] C-acyltransferase (decarboxylating), EC 2.3.1.41
   3-methylbutanoyl-ACP,isovaleryl-ACP + proton + Malonyl-[acyl-carrier protein] → 5-methyl-3-oxo-hexanoyl-ACP + acyl carrier protein + Carbon dioxide  (cytosol)
   Genes: unknown gene and Y15_RS0105745

18. 5-methyl-3-oxo-hexanoyl-ACPNADP+ oxidoreductase, EC 1.1.1.100
   5-methyl-3-oxo-hexanoyl-ACP + proton + Nicotinamide adenine dinucleotide phosphate - reduced ⇌ 5-methyl-3-hydroxy-hexanoyl-ACP + Nicotinamide adenine dinucleotide phosphate  (cytosol)
   Genes: Y15_RS0105750 or Y15_RS0101560 or Y15_RS0105595 or Y15_RS0104995

19. 5-methyl-3-hydroxy-hexanoyl-ACP hydro-lyase, EC 4.2.1.59
   5-methyl-3-hydroxy-hexanoyl-ACP → 5-methyl-trans-hex-2-enoyl-ACP + Water  (cytosol)

20. 5mthex2eACP[c][e]:nad[c]P+ oxidoreductase (A-specific), EC 1.3.1.10
   5-methyl-trans-hex-2-enoyl-ACP + proton + Nicotinamide adenine dinucleotide phosphate - reduced → 5-methyl-hexanoyl-ACP + Nicotinamide adenine dinucleotide phosphate  (cytosol)

21. 5-methyl-hexanoyl-ACPmalonyl-[acyl-carrier-protein] C-acyltransferase (decarboxylating), EC 2.3.1.41
   5-methyl-hexanoyl-ACP + proton + Malonyl-[acyl-carrier protein] → 7-methyl-3-oxo-octanoyl-ACP + acyl carrier protein + Carbon dioxide  (cytosol)
   Genes: unknown gene and Y15_RS0105745

22. 7-methyl-3-oxo-octanoyl-ACPNADP+ oxidoreductase, EC 1.1.1.100
   7-methyl-3-oxo-octanoyl-ACP + proton + Nicotinamide adenine dinucleotide phosphate - reduced ⇌ 7-methyl-3-hydroxy-octanoyl-ACP + Nicotinamide adenine dinucleotide phosphate  (cytosol)
   Genes: Y15_RS0101560 or Y15_RS0104995 or Y15_RS0105595 or Y15_RS0105750

23. 7-methyl-3-hydroxy-octanoyl-ACP hydro-lyase, EC 4.2.1.59
   7-methyl-3-hydroxy-octanoyl-ACP → 7-methyl-trans-oct-2-enoyl-ACP + Water  (cytosol)

24. 7mtoct2eACP[c][e]:nad[c]P+ oxidoreductase (A-specific), EC 1.3.1.10
   7-methyl-trans-oct-2-enoyl-ACP + proton + Nicotinamide adenine dinucleotide phosphate - reduced → 7-methyl-octanoyl-ACP + Nicotinamide adenine dinucleotide phosphate  (cytosol)

25. 7-methyl-octanoyl-ACPmalonyl-[acyl-carrier-protein] C-acyltransferase (decarboxylating), EC 2.3.1.41
   7-methyl-octanoyl-ACP + proton + Malonyl-[acyl-carrier protein] → 9-methyl-3-oxo-decanoyl-ACP + acyl carrier protein + Carbon dioxide  (cytosol)
   Genes: unknown gene and Y15_RS0105745

26. 9-methyl-3-oxo-decanoyl-ACPNADP+ oxidoreductase, EC 1.1.1.100
   9-methyl-3-oxo-decanoyl-ACP + proton + Nicotinamide adenine dinucleotide phosphate - reduced ⇌ 9-methyl-3-hydroxy-decanoyl-ACP + Nicotinamide adenine dinucleotide phosphate  (cytosol)
   Genes: Y15_RS0105750 or Y15_RS0101560 or Y15_RS0104995 or Y15_RS0105595

27. 9-methyl-3-hydroxy-decanoyl-ACP hydro-lyase, EC 4.2.1.59
   9-methyl-3-hydroxy-decanoyl-ACP → 9-methyl-trans-dec-2-enoyl-ACP + Water  (cytosol)

28. 9mtdec2eACP[c][e]:nad[c]P+ oxidoreductase (A-specific, EC 1.3.1.10
   9-methyl-trans-dec-2-enoyl-ACP + proton + Nicotinamide adenine dinucleotide phosphate - reduced → 9-methyl-decanoyl-ACP + Nicotinamide adenine dinucleotide phosphate  (cytosol)

29. 9-methyl-decanoyl-ACPmalonyl-[acyl-carrier-protein] C-acyltransferase (decarboxylating), EC 2.3.1.41
   9-methyl-decanoyl-ACP + proton + Malonyl-[acyl-carrier protein] → 11-methyl-3-oxo-dodecanoyl-ACP + acyl carrier protein + Carbon dioxide  (cytosol)
   Genes: unknown gene and Y15_RS0105745

30. 11-methyl-3-oxo-dodecanoyl-ACPNADP+ oxidoreductase, EC 1.1.1.100
   11-methyl-3-oxo-dodecanoyl-ACP + proton + Nicotinamide adenine dinucleotide phosphate - reduced ⇌ 11-methyl-3-hydroxy-dodecanoyl-ACP + Nicotinamide adenine dinucleotide phosphate  (cytosol)
   Genes: Y15_RS0104995 or Y15_RS0105595 or Y15_RS0101560 or Y15_RS0105750

31. 11-methyl-3-hydroxy-dodecanoyl-ACP hydro-lyase, EC 4.2.1.59
   11-methyl-3-hydroxy-dodecanoyl-ACP → 11-methyl-trans-dodec-2-enoyl-ACP + Water  (cytosol)

32. 11mtddec2eACP[c][e]:nad[c]P+ oxidoreductase (A-specific), EC 1.3.1.10
   11-methyl-trans-dodec-2-enoyl-ACP + proton + Nicotinamide adenine dinucleotide phosphate - reduced → 11-methyl-dodecanoyl-ACP + Nicotinamide adenine dinucleotide phosphate  (cytosol)

33. 11-methyl-dodecanoyl-ACPmalonyl-[acyl-carrier-protein] C-acyltransferase (decarboxylating), EC 2.3.1.41
   11-methyl-dodecanoyl-ACP + proton + Malonyl-[acyl-carrier protein] → 13-methyl-3-oxo-tetra-decanoyl-ACP + acyl carrier protein + Carbon dioxide  (cytosol)
   Genes: Y15_RS0105745 and unknown gene

34. 13-methyl-3-oxo-tetra-decanoyl-ACPNADP+ oxidoreductase, EC 1.1.1.100
   13-methyl-3-oxo-tetra-decanoyl-ACP + proton + Nicotinamide adenine dinucleotide phosphate - reduced ⇌ 13-methyl-3-hydroxy-tetra-decanoyl-ACP + Nicotinamide adenine dinucleotide phosphate  (cytosol)
   Genes: Y15_RS0105750 or Y15_RS0101560 or Y15_RS0104995 or Y15_RS0105595

35. 13-methyl-3-hydroxy-tetra-decanoyl-ACP hydro-lyase, EC 4.2.1.59
   13-methyl-3-hydroxy-tetra-decanoyl-ACP → 13-methyl-trans-tetra-dec-2-enoyl-ACP + Water  (cytosol)

36. 13-methyl-trans-tetra-dec-2-enoyl-ACPNAD+ oxidoreductase (A-specific), EC 1.3.1.9
   13-methyl-trans-tetra-dec-2-enoyl-ACP + proton + Nicotinamide adenine dinucleotide - reduced → 13-methyl-tetra-decanoyl-ACP + Nicotinamide adenine dinucleotide  (cytosol)

37. 13-methyl-tetra-decanoyl-ACPmalonyl-[acyl-carrier-protein] C-acyltransferase (decarboxylating), EC 2.3.1.41
   13-methyl-tetra-decanoyl-ACP + proton + Malonyl-[acyl-carrier protein] → 15-methyl-3-oxo-hexa-decanoyl-ACP + acyl carrier protein + Carbon dioxide  (cytosol)
   Genes: unknown gene and Y15_RS0105745

38. 15-methyl-3-oxo-hexa-decanoyl-ACPNADP+ oxidoreductase, EC 1.1.1.100
   15-methyl-3-oxo-hexa-decanoyl-ACP + proton + Nicotinamide adenine dinucleotide phosphate - reduced ⇌ 15-methyl-3-hydroxy-hexa-decanoyl-ACP + Nicotinamide adenine dinucleotide phosphate  (cytosol)
   Genes: Y15_RS0101560 or Y15_RS0104995 or Y15_RS0105595 or Y15_RS0105750

39. 15-methyl-3-hydroxy-hexa-decanoyl-ACP hydro-lyase, EC 4.2.1.59
   15-methyl-3-hydroxy-hexa-decanoyl-ACP → 15-methyl-trans-hexa-dec-2-enoyl-ACP + Water  (cytosol)

40. 15mtpalm2eACP[c][e]:nad[c]P+ oxidoreductase (A-specific), EC 1.3.1.10
   15-methyl-trans-hexa-dec-2-enoyl-ACP + proton + Nicotinamide adenine dinucleotide phosphate - reduced → 15-methyl-hexa-decanoyl-ACP + Nicotinamide adenine dinucleotide phosphate  (cytosol)

41. 4-methyl-3-oxo-hexanoyl-ACPmalonyl-[acyl-carrier-protein] C-acyltransferase (decarboxylating), EC 2.3.1.41
   2-methylbutanoyl-ACP,2-methylbutyryl-ACP + proton + Malonyl-[acyl-carrier protein] → 4-methyl-3-oxo-hexanoyl-ACP + acyl carrier protein + Carbon dioxide  (cytosol)
   Genes: Y15_RS0105745 and unknown gene

42. 4-methyl-3-oxo-hexanoyl-ACPNADP+ oxidoreductase, EC 1.1.1.100
   4-methyl-3-oxo-hexanoyl-ACP + proton + Nicotinamide adenine dinucleotide phosphate - reduced ⇌ 4-methyl-3-hydroxy-hexanoyl-ACP + Nicotinamide adenine dinucleotide phosphate  (cytosol)
   Genes: Y15_RS0105595 or Y15_RS0104995 or Y15_RS0101560 or Y15_RS0105750

43. 4-methyl-3-hydroxy-hexanoyl-ACP hydro-lyase, EC 4.2.1.59
   4-methyl-3-hydroxy-hexanoyl-ACP → 4-methyl-trans-hex-2-enoyl-ACP + Water  (cytosol)

44. 4mthex2eACP[c][e]:nad[c]P+ oxidoreductase (A-specific), EC 1.3.1.10
   4-methyl-trans-hex-2-enoyl-ACP + proton + Nicotinamide adenine dinucleotide phosphate - reduced → 4-methyl-hexanoyl-ACP + Nicotinamide adenine dinucleotide phosphate  (cytosol)

45. 4-methyl-hexanoyl-ACPmalonyl-[acyl-carrier-protein] C-acyltransferase (decarboxylating), EC 2.3.1.41
   4-methyl-hexanoyl-ACP + proton + Malonyl-[acyl-carrier protein] → 6-methyl-3-oxo-octanoyl-ACP + acyl carrier protein + Carbon dioxide  (cytosol)
   Genes: Y15_RS0105745 and unknown gene

46. 6-methyl-3-oxo-octanoyl-ACPNADP+ oxidoreductase, EC 1.1.1.100
   6-methyl-3-oxo-octanoyl-ACP + proton + Nicotinamide adenine dinucleotide phosphate - reduced ⇌ 6-methyl-3-hydroxy-octanoyl-ACP + Nicotinamide adenine dinucleotide phosphate  (cytosol)
   Genes: Y15_RS0105750 or Y15_RS0101560 or Y15_RS0104995 or Y15_RS0105595

47. 6-methyl-3-hydroxy-octanoyl-ACP hydro-lyase, EC 4.2.1.59
   6-methyl-3-hydroxy-octanoyl-ACP → 6-methyl-trans-oct-2-enoyl-ACP + Water  (cytosol)

48. 6mtoct2eACP[c][e]:nad[c]P+ oxidoreductase (A-specific), EC 1.3.1.10
   6-methyl-trans-oct-2-enoyl-ACP + proton + Nicotinamide adenine dinucleotide phosphate - reduced → 6-methyl-octanoyl-ACP + Nicotinamide adenine dinucleotide phosphate  (cytosol)

49. 6-methyl-octanoyl-ACPmalonyl-[acyl-carrier-protein] C-acyltransferase (decarboxylating), EC 2.3.1.41
   6-methyl-octanoyl-ACP + proton + Malonyl-[acyl-carrier protein] → 8-methyl-3-oxo-decanoyl-ACP + acyl carrier protein + Carbon dioxide  (cytosol)
   Genes: Y15_RS0105745 and unknown gene

50. 8-methyl-3-oxo-decanoyl-ACPNADP+ oxidoreductase, EC 1.1.1.100
   8-methyl-3-oxo-decanoyl-ACP + proton + Nicotinamide adenine dinucleotide phosphate - reduced ⇌ 8-methyl-3-hydroxy-decanoyl-ACP + Nicotinamide adenine dinucleotide phosphate  (cytosol)
   Genes: Y15_RS0101560 or Y15_RS0105595 or Y15_RS0104995 or Y15_RS0105750

51. 8-methyl-3-hydroxy-decanoyl-ACP hydro-lyase, EC 4.2.1.59
   8-methyl-3-hydroxy-decanoyl-ACP → 8-methyl-trans-dec-2-enoyl-ACP + Water  (cytosol)

52. 8mtdec2eACP[c][e]:nad[c]P+ oxidoreductase (A-specific), EC 1.3.1.10
   8-methyl-trans-dec-2-enoyl-ACP + proton + Nicotinamide adenine dinucleotide phosphate - reduced → 8-methyl-decanoyl-ACP + Nicotinamide adenine dinucleotide phosphate  (cytosol)

53. 8-methyl-decanoyl-ACPmalonyl-[acyl-carrier-protein] C-acyltransferase (decarboxylating), EC 2.3.1.41
   8-methyl-decanoyl-ACP + proton + Malonyl-[acyl-carrier protein] → 10-methyl-3-oxo-dodecanoyl-ACP + acyl carrier protein + Carbon dioxide  (cytosol)
   Genes: unknown gene and Y15_RS0105745

54. 10-methyl-3-oxo-dodecanoyl-ACPNADP+ oxidoreductase, EC 1.1.1.100
   10-methyl-3-oxo-dodecanoyl-ACP + proton + Nicotinamide adenine dinucleotide phosphate - reduced ⇌ 10-methyl-3-hydroxy-dodecanoyl-ACP + Nicotinamide adenine dinucleotide phosphate  (cytosol)
   Genes: Y15_RS0105750 or Y15_RS0101560 or Y15_RS0104995 or Y15_RS0105595

55. 10-methyl-3-hydroxy-dodecanoyl-ACP hydro-lyase, EC 4.2.1.59
   10-methyl-3-hydroxy-dodecanoyl-ACP → 10-methyl-trans-dodec-2-enoyl-ACP + Water  (cytosol)

56. 10mtddec2eACP[c][e]:nad[c]P+ oxidoreductase (A-specific), EC 1.3.1.10
   10-methyl-trans-dodec-2-enoyl-ACP + proton + Nicotinamide adenine dinucleotide phosphate - reduced → 10-methyl-dodecanoyl-ACP + Nicotinamide adenine dinucleotide phosphate  (cytosol)

57. 10-methyl-dodecanoyl-ACPmalonyl-[acyl-carrier-protein] C-acyltransferase (decarboxylating), EC 2.3.1.41
   10-methyl-dodecanoyl-ACP + proton + Malonyl-[acyl-carrier protein] → 12-methyl-3-oxo-tetra-decanoyl-ACP + acyl carrier protein + Carbon dioxide  (cytosol)
   Genes: unknown gene and Y15_RS0105745

58. 12-methyl-3-oxo-tetra-decanoyl-ACPNADP+ oxidoreductase, EC 1.1.1.100
   12-methyl-3-oxo-tetra-decanoyl-ACP + proton + Nicotinamide adenine dinucleotide phosphate - reduced ⇌ 12-methyl-3-hydroxy-tetra-decanoyl-ACP + Nicotinamide adenine dinucleotide phosphate  (cytosol)
   Genes: Y15_RS0101560 or Y15_RS0105595 or Y15_RS0104995 or Y15_RS0105750

59. 12-methyl-3-hydroxy-tetra-decanoyl-ACP hydro-lyase, EC 4.2.1.59
   12-methyl-3-hydroxy-tetra-decanoyl-ACP → 12-methyl-trans-tetra-dec-2-enoyl-ACP + Water  (cytosol)

60. 12-methyl-trans-tetra-dec-2-enoyl-ACPNAD+ oxidoreductase (A-specific), EC 1.3.1.9
   12-methyl-trans-tetra-dec-2-enoyl-ACP + proton + Nicotinamide adenine dinucleotide - reduced → 12-methyl-tetra-decanoyl-ACP + Nicotinamide adenine dinucleotide  (cytosol)

61. 12-methyl-tetra-decanoyl-ACPmalonyl-[acyl-carrier-protein] C-acyltransferase (decarboxylating), EC 2.3.1.41
   12-methyl-tetra-decanoyl-ACP + proton + Malonyl-[acyl-carrier protein] → 14-methyl-3-oxo-hexa-decanoyl-ACP + acyl carrier protein + Carbon dioxide  (cytosol)
   Genes: unknown gene and Y15_RS0105745

62. 14-methyl-3-oxo-hexa-decanoyl-ACPNADP+ oxidoreductase, EC 1.1.1.100
   14-methyl-3-oxo-hexa-decanoyl-ACP + proton + Nicotinamide adenine dinucleotide phosphate - reduced ⇌ 14-methyl-3-hydroxy-hexa-decanoyl-ACP + Nicotinamide adenine dinucleotide phosphate  (cytosol)
   Genes: Y15_RS0105750 or Y15_RS0104995 or Y15_RS0105595 or Y15_RS0101560

63. 14-methyl-3-hydroxy-hexa-decanoyl-ACP hydro-lyase, EC 4.2.1.59
   14-methyl-3-hydroxy-hexa-decanoyl-ACP → 14-methyl-trans-hexa-dec-2-enoyl-ACP + Water  (cytosol)

64. 14mtpalm2eACP[c][e]:nad[c]P+ oxidoreductase (A-specific), EC 1.3.1.10
   14-methyl-trans-hexa-dec-2-enoyl-ACP + proton + Nicotinamide adenine dinucleotide phosphate - reduced → 14-methyl-hexa-decanoyl-ACP + Nicotinamide adenine dinucleotide phosphate  (cytosol)

65. 4-methyl-pentanoyl-ACPmalonyl-[acyl-carrier-protein] C-acyltransferase (decarboxylating), EC 2.3.1.41
   4-methyl-pentanoyl-ACP + proton + Malonyl-[acyl-carrier protein] → 6-methyl-3-oxo-heptanoyl-ACP + acyl carrier protein + Carbon dioxide  (cytosol)
   Genes: Y15_RS0105745 and unknown gene

66. 6-methyl-3-oxo-heptanoyl-ACPNADP+ oxidoreductase, EC 1.1.1.100
   6-methyl-3-oxo-heptanoyl-ACP + proton + Nicotinamide adenine dinucleotide phosphate - reduced ⇌ 6-methyl-3-hydroxy-heptanoyl-ACP + Nicotinamide adenine dinucleotide phosphate  (cytosol)
   Genes: Y15_RS0105750 or Y15_RS0105595 or Y15_RS0104995 or Y15_RS0101560

67. 3-oxoacyl-[acyl-carrier-protein] synthase (n-C6:0), EC 2.3.1.41
   Butyryl-ACP (n-C4:0ACP) + proton + Malonyl-[acyl-carrier protein] → 3-Oxohexanoyl-[acyl-carrier protein] + acyl carrier protein + Carbon dioxide  (cytosol)
   Genes: Y15_RS0105745 and unknown gene

68. 3-oxoacyl-[acyl-carrier-protein] reductase (n-C6:0), EC 1.1.1.100
   3-Oxohexanoyl-[acyl-carrier protein] + proton + Nicotinamide adenine dinucleotide phosphate - reduced ⇌ (R)-3-Hydroxyhexanoyl-[acyl-carrier protein] + Nicotinamide adenine dinucleotide phosphate  (cytosol)
   Genes: Y15_RS0105750 or Y15_RS0105595 or Y15_RS0104995 or Y15_RS0101560

69. 6-methyl-heptanoyl-ACPmalonyl-[acyl-carrier-protein] C-acyltransferase (decarboxylating), EC 2.3.1.41
   6-methyl-heptanoyl-ACP + proton + Malonyl-[acyl-carrier protein] → 8-methyl-3-oxo-nonanoyl-ACP + acyl carrier protein + Carbon dioxide  (cytosol)
   Genes: Y15_RS0105745 and unknown gene

70. 8-methyl-3-oxo-nonanoyl-ACPNADP+ oxidoreductase, EC 1.1.1.100
   8-methyl-3-oxo-nonanoyl-ACP + proton + Nicotinamide adenine dinucleotide phosphate - reduced ⇌ 8-methyl-3-hydroxy-nonanoyl-ACP + Nicotinamide adenine dinucleotide phosphate  (cytosol)
   Genes: Y15_RS0104995 or Y15_RS0105595 or Y15_RS0101560 or Y15_RS0105750

71. 3-oxoacyl-[acyl-carrier-protein] synthase (n-C8:0), EC 2.3.1.41
   proton + Hexanoyl-ACP (n-C6:0ACP) + Malonyl-[acyl-carrier protein] → 3-Oxooctanoyl-[acyl-carrier protein] + acyl carrier protein + Carbon dioxide  (cytosol)
   Genes: unknown gene and Y15_RS0105745

72. 3-oxoacyl-[acyl-carrier-protein] reductase (n-C8:0), EC 1.1.1.100
   3-Oxooctanoyl-[acyl-carrier protein] + proton + Nicotinamide adenine dinucleotide phosphate - reduced ⇌ (R)-3-Hydroxyoctanoyl-[acyl-carrier protein] + Nicotinamide adenine dinucleotide phosphate  (cytosol)
   Genes: Y15_RS0105750 or Y15_RS0101560 or Y15_RS0104995 or Y15_RS0105595

73. 8-methyl-nonanoyl-ACPmalonyl-[acyl-carrier-protein] C-acyltransferase (decarboxylating), EC 2.3.1.41
   8-methyl-nonanoyl-ACP + proton + Malonyl-[acyl-carrier protein] → 10-methyl-3-oxo-undecanoyl-ACP + acyl carrier protein + Carbon dioxide  (cytosol)
   Genes: unknown gene and Y15_RS0105745

74. 10-methyl-3-oxo-undecanoyl-ACPNADP+ oxidoreductase, EC 1.1.1.100
   10-methyl-3-oxo-undecanoyl-ACP + proton + Nicotinamide adenine dinucleotide phosphate - reduced ⇌ 10-methyl-3-hydroxy-undecanoyl-ACP + Nicotinamide adenine dinucleotide phosphate  (cytosol)
   Genes: Y15_RS0101560 or Y15_RS0104995 or Y15_RS0105595 or Y15_RS0105750

75. beta-ketoacyl-ACP synthase, EC 2.3.1.41
   Acetyl-ACP + proton + Malonyl-[acyl-carrier protein] → acyl carrier protein + Acetoacetyl-ACP + Carbon dioxide  (cytosol)
   Genes: unknown gene and Y15_RS0105745

76. 3-oxoacyl-[acyl-carrier-protein] reductase (n-C4:0), EC 1.1.1.100
   Acetoacetyl-ACP + proton + Nicotinamide adenine dinucleotide phosphate - reduced ⇌ (3R)-3-Hydroxyacyl-[acyl-carrier protein] + Nicotinamide adenine dinucleotide phosphate  (cytosol)
   Genes: Y15_RS0105595 or Y15_RS0104995 or Y15_RS0101560 or Y15_RS0105750

77. Fatty acid biosynthesis (n-C18:0)
   Acetoacetyl-ACP + 23 proton + 7 Malonyl-[acyl-carrier protein] + 16 Nicotinamide adenine dinucleotide phosphate - reduced → 7 acyl carrier protein + 7 Carbon dioxide + 8 Water + 16 Nicotinamide adenine dinucleotide phosphate + Octadecanoyl-ACP (n-C18:0ACP)  (cytosol)

78. Palmitoyl Coenzyme A Hydrolase
   docosanoylcoa + Water ⇌ Coenzyme A + Behenic acid + proton  (cytosol)
   Genes: WP_016897938.1 or Y15_RS0108575

79. Palmitoyl Coenzyme A Hydrolase, EC 3.1.2.2
   Water + tetracosanoyl-CoA (n-C24:0CoA) ⇌ Coenzyme A + proton + lignocerate  (cytosol)
   Genes: WP_016897938.1 or Y15_RS0108575

80. RE3237
   Water + nervonyl coenzyme A ⇌ Coenzyme A + proton + nervonate  (cytosol)
   Genes: Y15_RS0108575 or WP_016897938.1

81. RE3238
   11-cis-eicosenoyl-CoA + Water ⇌ Eicosenoic acid + Coenzyme A + proton  (cytosol)
   Genes: WP_016897938.1 or Y15_RS0108575

82. RE3239
   cis-13-docosenoyl-CoA + Water ⇌ Coenzyme A + docosenoic acid (C22:1) + proton  (cytosol)
   Genes: Y15_RS0108575 or WP_016897938.1

Subsystem: Fatty acid synthesis